7,8-dihydroneopterin triphosphate biosynthesis in Aquirufa rosea

Class: Cofactor biosynthesis. Proteins placed by automatic annotation (unreviewed entries).

Sub-pathway: 7,8-dihydroneopterin triphosphate from GTP
Step 1 of 1: GTP cyclohydrolase I (EC 3.5.4.16). Genes: folE (ESB04_01505, A0A4Q1C272)
  GTP + H2O = 7,8-dihydroneopterin 3'-triphosphate + formate + H(+) [RHEA:17473]
